Organism: Hymenobacter sediminicola. Proteins placed by automatic annotation (unreviewed entries).

Sub-pathway: FAD from FMN
Step 1 of 1: FAD synthase (EC 2.7.7.2); riboflavin kinase (EC 2.7.1.26). Genes: H4317_05670 (A0A7G7WAA0)
  FMN + ATP + H(+) = FAD + diphosphate [RHEA:17237]
  riboflavin + ATP = FMN + ADP + H(+) [RHEA:14357]

Pathway: FAD biosynthesis (cofactor biosynthesis) in Hymenobacter sediminicola.
